# Biosynthesis of various plant secondary metabolites - Ruania halotolerans
KEGG pathway rhal00999
Organism: Ruania halotolerans (Prokaryotes > Bacteria > Actinomycetota > Ruania)
Genes are placed on KEGG's reference pathway by orthology. The organism may not use every step.
Class: Metabolism > Biosynthesis of other secondary metabolites

Reactions
- L-Methionine => S-Adenosyl-L-methionine. Orthophosphate + Diphosphate + S-Adenosyl-L-methionine <=> ATP + L-Methionine + H2O (R00177, EC 2.5.1.6). Catalysed by S-adenosylmethionine synthetase: metK (LQF10_09470).
- cis-beta-D-Glucosyl-2-hydroxycinnamate => cis-2-Hydroxycinnamate. cis-beta-D-Glucosyl-2-hydroxycinnamate + H2O <=> cis-2-Hydroxycinnamate + D-Glucose (R04998, EC 3.2.1.21). Catalysed by beta-glucosidase: LQF10_13565; beta-glucosidase: LQF10_01570, LQF10_02770, LQF10_06075, LQF10_15930.
